EMBL GEMs Riemerella anatipestifer ATCC 11845 DSM 15868: Folate Metabolism
Organism: Riemerella anatipestifer ATCC 11845 DSM 15868
11 reactions and 10 genes.
The model file names no subsystems; reactions are grouped by the subsystem or pathway that their identifiers have in BiGG, VMH, KEGG or MetaCyc, so a group may be only a fragment of its pathway.

- 2-Amino-4-hydroxy-6-(erythro-1,2,3-trihydroxypropyl)dihydropteridine triphosphate + 3 H2O -> Dihydroneopterin + 2 H+ + 3 Phosphate in the cytosol. Alkaline phosphatase  Dihydroneopterin (EC 3.1.3.1), encoded by RIEAN_RS08810 [WP_004918620_1] or RIEAN_RS02720 [WP_004920320_1].
- ATP + Formate + 5,6,7,8-Tetrahydrofolate -> 10-Formyltetrahydrofolate + ADP + Phosphate in the cytosol. Formate-tetrahydrofolate ligase (EC 6.3.4.3), encoded by RIEAN_RS01055 [WP_013446738_1].
- H2O + 5,10-Methenyltetrahydrofolate <-> 10-Formyltetrahydrofolate + H+ in the cytosol. Methenyltetrahydrofolate cyclohydrolase (EC 3.5.4.9), encoded by RIEAN_RS01055 [WP_013446738_1] or RIEAN_RS03835 [WP_013446910_1].
- Glycolaldehyde + H2O + NAD+ -> Glycolate + 2 H+ + NADH in the cytosol. Glycolaldehyde dehydrogenase (EC 1.2.1.21), encoded by RIEAN_RS05225 [WP_013446967_1].
- ATP + 2 Amino 4 hydroxy 6 hydroxymethyl 7 8 dihydropteridine -> AMP + H+ + 2 Amino 4 hydroxy 6 hydroxymethyl 7 8 dihydropteridine diphosphate in the cytosol. 2-amino-4-hydroxy-6-hydroxymethyldihydropteridine diphosphokinase, encoded by folK [WP_004916980_1].
- 4-Aminobenzoate + 2 Amino 4 hydroxy 6 hydroxymethyl 7 8 dihydropteridine diphosphate -> Dihydropteroate + Diphosphate in the cytosol. Dihydropteroate synthase (EC 2.5.1.15), encoded by folP [WP_013446830_1].
- 5,10-Methylenetetrahydrofolate + NADP+ <-> 5,10-Methenyltetrahydrofolate + NADPH in the cytosol. Methylenetetrahydrofolate dehydrogenase (NADP) (EC 1.5.1.5), encoded by RIEAN_RS03835 [WP_013446910_1].
- H2O + 5,10-Methenyltetrahydrofolate -> 5-Formyltetrahydrofolate + H+ in the cytosol. Tetrahydrofolate aminomethyltransferase (EC 2.1.2.10), encoded by glyA [WP_004918268_1].
- 5-Formyltetrahydrofolate + H+ -> H2O + 5,10-Methenyltetrahydrofolate in the cytosol. Aminomethyltransferase (EC 2.1.2.10), encoded by RIEAN_RS04830 [WP_004917219_1].
- 7,8-Dihydrofolate + NADP+ <-> NADPH + Folate in the cytosol. Dihydrofolate reductase, encoded by RIEAN_RS03675 [WP_004918315_1].
- NADPH + Folate -> 7,8-Dihydrofolate + NADP+ in the cytosol. Folate reductase (EC 1.5.1.3), encoded by RIEAN_RS03675 [WP_004918315_1].

Genes: RIEAN_RS08810, RIEAN_RS02720, RIEAN_RS03675, folP, RIEAN_RS04830, RIEAN_RS01055, RIEAN_RS05225, folK, RIEAN_RS03835, glyA